S-adenosyl-L-methionine biosynthesis in Corynebacterium lactis RW2-5

Class: Amino-acid biosynthesis. Proteins placed by automatic annotation (unreviewed entries).

Sub-pathway: S-adenosyl-L-methionine from L-methionine
Step 1 of 1: methionine adenosyltransferase (EC 2.5.1.6). Genes: metK (CLAC_06075, A0A0K2GZZ2)
  L-methionine + ATP + H2O = S-adenosyl-L-methionine + phosphate + diphosphate [RHEA:21080]
